Fatty acid beta-oxidation in Thermosulfidibacter takaii ABI70S6

Class: Lipid metabolism. Proteins placed by automatic annotation (unreviewed entries).

Member: 3-hydroxyacyl-CoA dehydrogenase (EC 1.1.1.35). Genes: fadN (TST_0170, A0A0S3QRM2)
  a (3S)-3-hydroxyacyl-CoA + NAD(+) = a 3-oxoacyl-CoA + NADH + H(+) [RHEA:22432]
